A KEGG organism pathway
Organism: Clostridium botulinum B1 Okra (Prokaryotes > Bacteria > Clostridia > Clostridium)
The steps and any description are KEGG's general ones. This genome's genes are matched to them by orthology.

Reactions:
  Acetoacetyl-CoA => Acetyl-CoA. 2 Acetyl-CoA <=> CoA + Acetoacetyl-CoA (R00238, EC 2.3.1.9). Catalysed by acetyl-CoA C-acetyltransferase: CLD_1331.
  Enzyme N6-(dihydrolipoyl)lysine => Enzyme N6-(lipoyl)lysine. Enzyme N6-(dihydrolipoyl)lysine + NAD+ <=> Enzyme N6-(lipoyl)lysine + NADH + H+ (R07618, EC 1.8.1.4). Catalysed by dihydrolipoyl dehydrogenase: CLD_0066, acoL (CLD_2921).
  Acetoacetate + Butanoyl-CoA => Acetoacetyl-CoA. Butanoyl-CoA + Acetoacetate <=> Butanoic acid + Acetoacetyl-CoA (R01365, EC 2.8.3.9). Catalysed by acetate CoA/acetoacetate CoA-transferase alpha subunit: CLD_1723; acetate CoA/acetoacetate CoA-transferase beta subunit: CLD_1722.
  4-Trimethylammoniobutanal => 4-Trimethylammoniobutanoate. 4-Trimethylammoniobutanal + NAD+ + H2O <=> 4-Trimethylammoniobutanoate + NADH + H+ (R03283, EC 1.2.1.3). Catalysed by aldehyde dehydrogenase (NAD+): CLD_3461.

Name of this pathway: Lysine degradation - Clostridium botulinum B1 Okra
KEGG pathway cbb00310
Class: Metabolism > Amino acid metabolism
